# Caprolactam degradation - Uncultured Sphingopyxis sp. UC10
KEGG pathway sphu00930
Organism: Uncultured Sphingopyxis sp. UC10 (Prokaryotes > Bacteria > Alphaproteobacteria > Sphingopyxis)
Derived from the reference map by orthology, which does not show that the pathway is active here.
Class: Metabolism > Xenobiotics biodegradation and metabolism

[Reactions]
  epsilon-Caprolactone => 6-Hydroxyhexanoic acid. epsilon-Caprolactone + H2O <=> 6-Hydroxyhexanoic acid (R03751, EC 3.1.1.17). Catalysed by gluconolactonase: SPPYR_3328, SPPYR_1240, SPPYR_2425.
  Adipyl-CoA => 5-Carboxy-2-pentenoyl-CoA. Adipyl-CoA + FAD <=> 5-Carboxy-2-pentenoyl-CoA + FADH2 (R06943, EC 1.3.99.-). Catalysed by acyl-CoA dehydrogenase: yngJ (SPPYR_1983).
  5-Carboxy-2-pentenoyl-CoA => (3S)-3-Hydroxyadipyl-CoA. 5-Carboxy-2-pentenoyl-CoA + H2O <=> (3S)-3-Hydroxyadipyl-CoA (R06942, EC 4.2.1.17). Catalysed by enoyl-CoA hydratase: paaF (SPPYR_3500).
  Cyclohexyl isocyanide => N-Cyclohexylformamide. N-Cyclohexylformamide <=> Cyclohexyl isocyanide + H2O (R05771, EC 4.2.1.103). Catalysed by cyclohexyl-isocyanide hydratase: inhA (SPPYR_2980).
